Protein modification > glycosylation > C-linked glycosylation > C-glucosyltransferase (CGT)
Actinidia chinensis, MapMan bin assignment (PLAZA 5.0)

Identifier: 18.1.3.1
Parent bin: Protein modification > glycosylation > C-linked glycosylation

Genes assigned to this bin (2):
- Actinidia26242
- Actinidia17576
